Pdigitatum (Penicillium-GEMs): Benzoate degradation
Organism: Penicillium digitatum
3 reactions and 3 genes.
The model file names no subsystems; reactions are grouped by the subsystem or pathway that their identifiers have in BiGG, VMH, KEGG or MetaCyc, so a group may be only a fragment of its pathway.

1. no name _3-HYDROXYBUTYRYL-COA-DEHYDROGENASE-RXN
   H+ + acetoacetyl-CoA + NADPH -> NADP+ + (S)-3-hydroxybutanoyl-CoA  (CCO-CYTOSOL)
   Genes: 1614

2. no name CARBOXY-CISCIS-MUCONATE-CYCLASE-RXN
   3-carboxy-2,5-dihydro-5-oxofuran-2-acetate <-> 3-carboxy-cis,cis-muconate + H+  (CCO-CYTOSOL)
   Genes: 7344

3. no name O-PYROCATECHUATE-DECARBOXYLASE-RXN
   H+ + 2,3-dihydroxybenzoate <-> catechol + CO2  (CCO-CYTOSOL)
   Genes: 8266

Genes: 1614, 7344, 8266